CREB1 phosphorylation through NMDA receptor-mediated activation of RAS signaling

Organism: Saccharomyces cerevisiae
Source: Reactome R-SCE-442742; GO: chemical synaptic transmission (GO:0007268)

Inferred computationally, by protein orthology, from the curated human pathway; names of forms and residue numbers follow that pathway's proteins.

Parent pathway: Post NMDA receptor activation events
Child pathways:
- RSK activation

Evidence (PubMed): 12819448

Participating genes (sub-pathways included) (1): YPK3